Path2Models BMID000000140751: Reactions with no subsystem (part 1 of 6)
Organism: Geobacillus sp. (strain Y4.1MC1)
780 reactions and 567 genes.

- H2O + cystathionine <=> homocysteine zwitterion + NH4(+) + pyruvate in the intracellular. Cystathionine L-homocysteine-lyase (deaminating) (EC 4.4.1.8), encoded by GY4MC1_0555 or GY4MC1_1027 or GY4MC1_2991.
- H(+) + 2 L-methionine zwitterion <=> S-methyl-L-methionine zwitterion + homocysteine zwitterion in the intracellular. MNXR2930_i (EC 2.1.1.10), encoded by MetaCyc_GHT2_3164_MONOMER.
- 2 H(+) + carbamoyl phosphate(2-) + 2 ADP + phosphate <=> NH4(+) + 2 ATP + bicarbonate in the intracellular. R07641 (EC 6.3.4.16, 6.3.5.5), encoded by MetaCyc_GHT2_2828_MONOMER or MetaCyc_GHT2_2829_MONOMER or MetaCyc_GHT2_3129_MONOMER or MetaCyc_GHT2_3130_MONOMER.
- ATP + bicarbonate + Holo-[carboxylase] <=> Carboxybiotin-carboxyl-carrier protein + ADP + phosphate in the intracellular. biotin-carboxyl-carrier-protein:carbon-dioxide ligase (ADP-forming) (EC 6.3.4.14), encoded by GY4MC1_1170 or GY4MC1_1700 or GY4MC1_0826 or GY4MC1_0827 or GY4MC1_1169 or GY4MC1_1701.
- acetyl-CoA(4-) + Carboxybiotin-carboxyl-carrier protein <=> malonyl-CoA(5-) + Holo-[carboxylase] in the intracellular. Acetyl-CoA:carbon-dioxide ligase (ADP-forming) (EC 6.4.1.2), encoded by GY4MC1_0826 or GY4MC1_0827 or GY4MC1_1169 or GY4MC1_1170 or GY4MC1_1700 or GY4MC1_1701.
- H(+) + ADP + phosphate + 3-methylglutaconyl-CoA <=> ATP + bicarbonate + 3-methylcrotonyl-CoA in the intracellular. MNXR62030_i (EC 6.4.1.4), encoded by MetaCyc_GHT2_1776_MONOMER.
- H(+) + ADP + phosphate + malonyl-CoA <=> acetyl-CoA(4-) + ATP + bicarbonate in the intracellular. MNXR61852_i (EC 6.4.1.2), encoded by MetaCyc_GHT2_1231_MONOMER or MetaCyc_GHT2_1232_MONOMER or MetaCyc_GHT2_1772_MONOMER or MetaCyc_GHT2_887_MONOMER.
- oxaloacetate + phosphate <=> bicarbonate + phosphoenolpyruvate in the intracellular. MNXR6776_i (EC 4.1.1.31), no gene assigned.
- H(+) + ADP + phosphate + (S)-methylmalonyl-CoA <=> ATP + bicarbonate + propanoyl-CoA in the intracellular. MNXR62080_i (EC 6.4.1.3), encoded by MetaCyc_GHT2_1282_MONOMER.
- H(+) + NADH(2-) + bicarbonate + propanoyl-CoA <=> CoA + H2O + 2-methyl-3-oxopropanoate + NAD(+) in the intracellular. MNXR61460_i (EC 1.2.1.27), encoded by MetaCyc_GHT2_2247_MONOMER or MetaCyc_GHT2_2541_MONOMER.
- 2 H(+) + NADH(2-) + FAD <=> H(+) + FADH2 + NAD(+) in the intracellular. FADH2:NAD+ oxidoreductase (EC 1.5.1.37, 1.5.1.45), encoded by GY4MC1_3653.
- H2O + prop-2-ynal + NAD(+) <=> 2 H(+) + NADH(2-) + propynoate in the intracellular. 2-Propyn-1-al:NAD+ oxidoreductase (EC 1.2.1.3), encoded by GY4MC1_0254 or GY4MC1_0573 or GY4MC1_2949 or GY4MC1_3403.
- CoA + pyruvate + NAD(+) <=> NADH(2-) + CO(2) + acetyl-CoA(4-) in the intracellular. pyruvate:NAD+ 2-oxidoreductase (CoA-acetylating) (EC 1.2.1.-, 1.2.1.51, 1.2.4.1, 1.8.1.4, 2.3.1.12), encoded by GY4MC1_0222 or GY4MC1_0223 or GY4MC1_0224 or GY4MC1_1198 or GY4MC1_1503 or GY4MC1_1504 or GY4MC1_1505 or GY4MC1_1506 or GY4MC1_2278 or GY4MC1_2279 or GY4MC1_2280 or GY4MC1_2429 or GY4MC1_2430 or GY4MC1_2431 or GY4MC1_2838 or GY4MC1_2839 or GY4MC1_2840 or GY4MC1_2841 or GY4MC1_3791 or MetaCyc_GHT2_2915_MONOMER.
- 5,6,7,8-tetrahydrosarcinapterin + acetyl-CoA(4-) <=> 5-methyltetrahydrosarcinapterin(4-) + CoA + carbon monoxide(1+) in the intracellular. Tetrahydrosarcinapterin + Acetyl-CoA <=> 5-Methyl-H4SPT + CoA + CO (EC 2.3.1.-), encoded by GY4MC1_1807 or GY4MC1_1808 or GY4MC1_2422 or GY4MC1_2423.
- H(+) + CoA + H2O + N-acetylglutaminylglutamine <=> acetyl-CoA(4-) + 2 L-glutamine zwitterion in the intracellular. MNXR63000_i, no gene assigned.
- H(+) + acetyl-CoA(4-) + malonyl-CoA <=> CoA + CO(2) + acetoacetyl-CoA in the intracellular. MNXR62395_i (EC 2.3.1.194), encoded by MetaCyc_GHT2_1626_MONOMER.
- diphosphate(3-) + AMP + acetoacetyl-CoA <=> CoA + acetoacetate + ATP in the intracellular. MNXR61848_i (EC 6.2.1.16), encoded by MetaCyc_GHT2_1626_MONOMER.
- acetoacetate + butanoyl-CoA <=> butyrate + acetoacetyl-CoA in the intracellular. MNXR61623_i (EC 2.8.3.9), no gene assigned.
- CoA + acetoacetyl-CoA <=> 2 acetyl-CoA(4-) in the intracellular. MNXR61851_i (EC 2.3.1.9), encoded by MetaCyc_GHT2_2335_MONOMER or MetaCyc_GHT2_2630_MONOMER or MetaCyc_GHT2_3857_MONOMER.
- H(+) + NADH(2-) + acetyl-CoA(4-) + acetaldehyde <=> CoA + acetoin + NAD(+) in the intracellular. acetyl-CoA:acetoin O-acetyltransferase (EC 2.3.1.190), no gene assigned.
- CoA + 2-oxoglutarate + NAD(+) <=> NADH(2-) + CO(2) + succinyl-CoA(5-) in the intracellular. 2-Oxoglutarate dehydrogenase complex (EC 1.2.1.52, 1.2.4.2, 1.8.1.4, 2.3.1.61), encoded by GY4MC1_1198 or GY4MC1_1506 or GY4MC1_2599 or GY4MC1_2600 or GY4MC1_2838 or GY4MC1_2873 or GY4MC1_2874.
- H(+) + 3-methyl-2-oxobutanoate + Enzyme N6-(lipoyl)lysine <=> CO(2) + [Dihydrolipoyllysine-residue (2-methylpropanoyl)transferase] S-(2-methylpropanoyl)dihydrolipoyllysine in the intracellular. 3-methyl-2-oxobutanoate:[dihydrolipoyllysine-residue (2-methylpropanoyl)transferase] lipoyllysine 2-oxidoreductase (decarboxylating, acceptor-2-methylpropanoylating) (EC 1.2.4.4), encoded by GY4MC1_1199 or GY4MC1_1200.
- H(+) + (S)-3-methyl-2-oxovalerate + Enzyme N6-(lipoyl)lysine <=> CO(2) + [Dihydrolipoyllysine-residue (2-methylpropanoyl)transferase] S-(2-methylbutanoyl)dihydrolipoyllysine in the intracellular. (S)-3-Methyl-2-oxopentanoate:[dihydrolipoyllysine-residue (2-methylpropanoyl)transferase] lipoyllysine 2-oxidoreductase (decarboxylating, acceptor-2-methylpropanoylating) (EC 1.2.4.4), encoded by GY4MC1_1199 or GY4MC1_1200.
- H(+) + 4-methyl-2-oxopentanoate + Enzyme N6-(lipoyl)lysine <=> CO(2) + [Dihydrolipoyllysine-residue (2-methylpropanoyl)transferase] S-(3-methylbutanoyl)dihydrolipoyllysine in the intracellular. 4-methyl-2-oxopentanoate:[dihydrolipoyllysine-residue (2-methylpropanoyl)transferase] lipoyllysine 2-oxidoreductase (decarboxylating, acceptor-2-methylpropanoylating) (EC 1.2.4.4), encoded by GY4MC1_1199 or GY4MC1_1200.
- 2 H(+) + 2-oxoglutarate + Enzyme N6-(lipoyl)lysine <=> CO(2) + [Dihydrolipoyllysine-residue succinyltransferase] S-succinyldihydrolipoyllysine in the intracellular. 2-oxoglutarate:[dihydrolipoyllysine-residue succinyltransferase]-lipoyllysine 2-oxidoreductase (decarboxylating, acceptor-succinylating) (EC 1.2.4.2), encoded by GY4MC1_1198 or GY4MC1_1506 or GY4MC1_2599 or GY4MC1_2600 or GY4MC1_2838 or GY4MC1_2873 or GY4MC1_2874.
- H(+) + formate <=> CO(2) + H2 in the intracellular. R09094, encoded by GY4MC1_3316 or MetaCyc_GHT2_1891_MONOMER.
- NAD(+) + (2R,3S)-3-isopropylmalate(2-) <=> NADH(2-) + CO(2) + 4-methyl-2-oxopentanoate in the intracellular. RXN-13158.c (EC 1.1.1.85), encoded by GY4MC1_0913 or MetaCyc_GHT2_974_MONOMER.
- H(+) + 4-methyl-2-oxopentanoate + an [apo BCAA dehydrogenase E2 protein] N6-lipoyl-L-lysine <=> a [apo BCAA dehydrogenase E2 protein] N6-S-[3-methylbutanoyl]dihydrolipoyl-L-lysine + CO(2) in the intracellular. MNXR61998_i (EC 1.2.4.4), encoded by MetaCyc_GHT2_1261_MONOMER.
- a [apo BCAA dehydrogenase E2 protein] N6-S-[3-methylbutanoyl]dihydrolipoyl-L-lysine + CoA <=> an [apo BCAA dehydrogenase E2 protein] N6-dihydrolipoyl-L-lysine + isovaleryl-CoA in the intracellular. MNXR61993_i (EC 2.3.1.168), no gene assigned.
- H(+) + NADH(2-) + an [apo BCAA dehydrogenase E2 protein] N6-lipoyl-L-lysine <=> an [apo BCAA dehydrogenase E2 protein] N6-dihydrolipoyl-L-lysine + NAD(+) in the intracellular. MNXR22918_i (EC 1.8.1.4), no gene assigned.
- isobutyryl-CoA + an [apo BCAA dehydrogenase E2 protein] N6-dihydrolipoyl-L-lysine <=> an [apo BCAA dehydrogenase E2 protein] N6-S-[2-methylpropanoyl]dihydrolipoyl-L-lysine + CoA in the intracellular. MNXR19382_i (EC 2.3.1.168), no gene assigned.
- H(+) + 3-methyl-2-oxobutanoate + an [apo BCAA dehydrogenase E2 protein] N6-lipoyl-L-lysine <=> an [apo BCAA dehydrogenase E2 protein] N6-S-[2-methylpropanoyl]dihydrolipoyl-L-lysine + CO(2) in the intracellular. MNXR61463_i (EC 1.2.4.4), encoded by MetaCyc_GHT2_1261_MONOMER.
- 2 H(+) + 2-Methyl-4-amino-5-hydroxymethylpyrimidine diphosphate + 2-(2-carboxy-4-methylthiazol-5-yl)ethyl phosphate <=> diphosphate(3-) + CO(2) + thiamine(1+) monophosphate(2-) in the intracellular. MNXR62640_i (EC 2.5.1.3), encoded by MetaCyc_GHT2_1678_MONOMER or MetaCyc_GHT2_3262_MONOMER.
- (S)-3-methyl-2-oxovalerate + an [apo BCAA dehydrogenase E2 protein] N6-lipoyl-L-lysine <=> [lipoamide acyltransferase] N6-S-[2-methylbutanoyl]dihydrolipoyl-L-lysine + CO(2) in the intracellular. MNXR20554_i (EC 1.2.4.4), encoded by MetaCyc_GHT2_1261_MONOMER.
- 2-methylbutanoyl-CoA + an [apo BCAA dehydrogenase E2 protein] N6-dihydrolipoyl-L-lysine <=> [lipoamide acyltransferase] N6-S-[2-methylbutanoyl]dihydrolipoyl-L-lysine + CoA in the intracellular. MNXR37192_i (EC 2.3.1.168), no gene assigned.
- H(+) + all-trans-Heptaprenyl diphosphate + 1,4-dihydroxy-2-naphthoate <=> diphosphate(3-) + CO(2) + demethylmenaquinol-7 in the intracellular. MNXR63708_i (EC 2.5.1.74), encoded by MetaCyc_GHT2_778_MONOMER.
- H(+) + menaquinol-7 + S-adenosyl-L-homocysteine <=> S-adenosyl-L-methionine + demethylmenaquinol-7 in the intracellular. MNXR62488_i (EC 2.1.1.163), encoded by MetaCyc_GHT2_1411_MONOMER.
- S-adenosyl-L-homocysteine + malonyl-CoA methyl ester <=> S-adenosyl-L-methionine + malonyl-CoA in the intracellular. MNXR62389_i (EC 2.1.1.197), no gene assigned.
- H(+) + a hexanoyl-[acp] + malonyl-CoA <=> CoA + CO(2) + a 3-oxo-octanoyl-[acp] in the intracellular. MNXR63793_i (EC 2.3.1.41), encoded by MetaCyc_GHT2_3119_MONOMER.
- CO(2) + a 3-oxo-octanoyl-[acp] + holo-[acyl-carrier protein] <=> a malonyl-[acp] + a hexanoyl-[acp] in the intracellular. MNXR37881_i (EC 2.3.1.41), no gene assigned.
- CO(2) + a 3-oxoacyl-[acp] + holo-[acyl-carrier protein] <=> a malonyl-[acp] + acyl-[acyl-carrier protein] in the intracellular. MNXR61508_i (EC 2.3.1.41), encoded by MetaCyc_GHT2_3119_MONOMER.
- a cis-docos-3-enoyl-[acp] + a malonyl-[acp] <=> a cis-delta5-3-oxo-C24:1-[acp] + CO(2) + holo-[acyl-carrier protein] in the intracellular. MNXR64038_i (EC 2.3.1.41), no gene assigned.
- H(+) + a cis-delta5-3-oxo-C24:1-[acp] + NADPH <=> a cis-delta5-3-hydroxyC24:1-[acp] + NADP(+) in the intracellular. MNXR64080_i (EC 1.1.1.100), no gene assigned.
- H(+) + an enoylglutaryl-[acp] methyl ester + NADPH <=> a glutaryl-[acp] methyl ester + NADP(+) in the intracellular. MNXR21508_i (EC 1.3.1.10), no gene assigned.
- a 3-oxo-pimelyl-[acp] methyl ester + CO(2) + holo-[acyl-carrier protein] <=> a glutaryl-[acp] methyl ester + a malonyl-[acp] in the intracellular. MNXR37413_i (EC 2.3.1.41), no gene assigned.
- a cis-delta13-C32:1-[acp] + a malonyl-[acp] <=> a cis-delta15-3-oxo-C34:1-[acp] + CO(2) + holo-[acyl-carrier protein] in the intracellular. MNXR64047_i (EC 2.3.1.41), no gene assigned.
- H(+) + a cis-delta15-3-oxo-C34:1-[acp] + NADPH <=> a cis-delta15-3-hydroxyC34:1-[acp] + NADP(+) in the intracellular. MNXR64051_i (EC 1.1.1.100), encoded by MetaCyc_GHT2_2796_MONOMER.
- H(+) + an enoylpimelyl-[acp] methyl ester + NADPH <=> a pimelyl-[acp] methyl ester + NADP(+) in the intracellular. MNXR21512_i (EC 1.3.1.10), no gene assigned.
- H(+) + a pimelyl-[acp] + methanol <=> a pimelyl-[acp] methyl ester + H2O in the intracellular. MNXR21513_i (EC 3.1.1.85), no gene assigned.
- H(+) + a trans-Δ3-cis-Δ7-tetradecenoyl-[acp] + NADPH <=> a cis-Δ7-tetradecenoyl-[acp] + NADP(+) in the intracellular. MNXR20967_i (EC 1.3.1.10), no gene assigned.
- a 3-oxo-cis-Δ9-hexadecenoyl-[acp] + CO(2) + holo-[acyl-carrier protein] <=> a cis-Δ7-tetradecenoyl-[acp] + a malonyl-[acp] in the intracellular. MNXR37316_i (EC 2.3.1.41), no gene assigned.
- a cis-delta11-C30:1-[acp] + a malonyl-[acp] <=> a cis-delta13-3-oxo-C32:1-[acp] + CO(2) + holo-[acyl-carrier protein] in the intracellular. MNXR64034_i (EC 2.3.1.41), no gene assigned.
- H(+) + a cis-delta13-3-oxo-C32:1-[acp] + NADPH <=> a cis-delta13-3-hydroxyC32:1-[acp] + NADP(+) in the intracellular. MNXR64039_i (EC 1.1.1.100), encoded by MetaCyc_GHT2_2796_MONOMER.
- H(+) + a trans-Δ3-cis-Δ9-hexadecenoyl-[acp] + NADPH <=> NADP(+) + a palmitoleoyl-[acp] in the intracellular. MNXR20971_i (EC 1.3.1.10), no gene assigned.
- H2O + a palmitoleoyl-[acp] <=> H(+) + holo-[acyl-carrier protein] + palmitoleate in the intracellular. MNXR37888_i (EC 3.1.2.14), no gene assigned.
- CO(2) + a 3-oxo-palmitoyl-[acp] + holo-[acyl-carrier protein] <=> a myristoyl-[acp] + a malonyl-[acp] in the intracellular. MNXR37885_i (EC 2.3.1.41), no gene assigned.
- H(+) + a myristoyl-[acp] + malonyl-CoA <=> CoA + CO(2) + a 3-oxo-palmitoyl-[acp] in the intracellular. MNXR63797_i (EC 2.3.1.41), encoded by MetaCyc_GHT2_3119_MONOMER.
- H(+) + NADPH + a 3-oxo-palmitoyl-[acp] <=> an (R)-3-hydroxypalmitoyl-[acp] + NADP(+) in the intracellular. MNXR23882_i (EC 1.1.1.100), encoded by MetaCyc_GHT2_2796_MONOMER.
- H2O + a trans hexadecenoyl-[acp] <=> an (R)-3-hydroxypalmitoyl-[acp] in the intracellular. MNXR20008_i (EC 4.2.1.59), no gene assigned.
- 2 H(+) + riboflavin + NADPH <=> H(+) + reduced riboflavin + NADP(+) in the intracellular. reduced-riboflavin:NADP+ oxidoreductase (EC 1.5.1.30, 1.5.1.41), encoded by MetaCyc_GHT2_200_MONOMER or MetaCyc_GHT2_289_MONOMER or MetaCyc_GHT2_507_MONOMER or MetaCyc_GHT2_946_MONOMER or MetaCyc_GHT2_1660_MONOMER or MetaCyc_GHT2_1768_MONOMER or MetaCyc_GHT2_2651_MONOMER or MetaCyc_GHT2_3771_MONOMER.
- H(+) + a trans-2-enoyl-[acyl-carrier protein] + NADPH <=> NADP(+) + a 2,3,4-saturated fatty acyl-[acp] in the intracellular. MNXR20331_i (EC 1.3.1.10), no gene assigned.
- CO(2) + a 3-oxoacyl-[acp] + holo-[acyl-carrier protein] <=> a 2,3,4-saturated fatty acyl-[acp] + a malonyl-[acp] in the intracellular. MNXR36837_i (EC 2.3.1.41), no gene assigned.
- H(+) + NADH(2-) + a trans-2-enoyl-[acyl-carrier protein] <=> a 2,3,4-saturated fatty acyl-[acp] + NAD(+) in the intracellular. MNXR20330_i (EC 1.3.1.9), no gene assigned.
- a 1,2-diacylglycerol-3-phosphate + holo-[acyl-carrier protein] <=> 1-acyl-sn-glycerol 3-phosphate + a 2,3,4-saturated fatty acyl-[acp] in the intracellular. MNXR63931_i (EC 2.3.1.51), no gene assigned.
- a 1,2-diacylglycerol-3-phosphate + holo-[acyl-carrier protein] <=> 1-acyl-sn-glycerol 3-phosphate + acyl-[acyl-carrier protein] in the intracellular. acyl-ACP:1-acyl-sn-glycerol-3-phosphate 2-O-acyltransferase (EC 2.3.1.51), encoded by MetaCyc_GHT2_1391_MONOMER.
- acyl-[acyl-carrier protein] + a reduced flavodoxin + dioxygen <=> a 7-hydroxy-long-chain acyl-[acp]: + an oxidized flavodoxin + H2O in the intracellular. RXN-13835, no gene assigned.
- 7-oxoheptanoyl-[acyl-carrier-protein]: + an oxidized flavodoxin + H2O <=> a pimelyl-[acp] + a reduced flavodoxin + H(+) in the intracellular. RXN-13837, no gene assigned.
- acyl-[acyl-carrier protein] + 2 a reduced flavodoxin + 3 dioxygen <=> a pimelyl-[acp] + an n-alkanal + 2 an oxidized flavodoxin + 3 H2O + H(+) in the intracellular. RXN-13834, no gene assigned.
- H(+) + a pimelyl-[acp] + L-alanine zwitterion <=> 8-amino-7-oxononanoic acid zwitterion + CO(2) + holo-[acyl-carrier protein] in the intracellular. MNXR37414_i (EC 2.3.1.47), encoded by MetaCyc_GHT2_1499_MONOMER.
- a cis-delta5-C24:1-[acp] + a malonyl-[acp] <=> a cis-delta7-3-oxo-C26:1-[acp] + CO(2) + holo-[acyl-carrier protein] in the intracellular. MNXR64045_i (EC 2.3.1.41), no gene assigned.
- H(+) + a cis-delta7-3-oxo-C26:1-[acp] + NADPH <=> a cis-delta7-3-hydroxyC26:1-[acp] + NADP(+) in the intracellular. MNXR64052_i (EC 1.1.1.100), encoded by MetaCyc_GHT2_2796_MONOMER.
- H(+) + a cis-vaccen-2-enoyl-[acp] + NADPH <=> a cis-vaccenoyl-[acp] + NADP(+) in the intracellular. MNXR23894_i, no gene assigned.
- H(+) + cis-vaccenate + holo-[acyl-carrier protein] <=> a cis-vaccenoyl-[acp] + H2O in the intracellular. MNXR37890_i (EC 3.1.2.14), no gene assigned.
- H(+) + a trans-Δ3-cis-Δ5-dodecenoyl-[acp] + NADPH <=> a cis-Δ5-dodecenoyl-[acp] + NADP(+) in the intracellular. MNXR24132_i (EC 1.3.1.10), no gene assigned.
- a 3-oxo-cis-Δ7-tetradecenoyl-[acp] + CO(2) + holo-[acyl-carrier protein] <=> a cis-Δ5-dodecenoyl-[acp] + a malonyl-[acp] in the intracellular. MNXR37315_i (EC 2.3.1.41), encoded by MetaCyc_GHT2_3119_MONOMER.
- a cis-delta11-3-oxo-C30:1-[acp] + CO(2) + holo-[acyl-carrier protein] <=> a cis-delta9-C28:1-[acp] + a malonyl-[acp] in the intracellular. MNXR64020_i (EC 2.3.1.41), no gene assigned.
- a cis-delta17-C36:1-[acp] + a malonyl-[acp] <=> a cis-delta19-3-oxo-C38:1-[acp] + CO(2) + holo-[acyl-carrier protein] in the intracellular. MNXR64009_i (EC 2.3.1.41), no gene assigned.
- H(+) + a cis-delta19-3-oxo-C38:1-[acp] + NADPH <=> a cis-delta19-3-hydroxyC38:1-[acp] + NADP(+) in the intracellular. MNXR64012_i (EC 1.1.1.100), encoded by MetaCyc_GHT2_2796_MONOMER.
- 3 H(+) + NADP(+) + divinyl protochlorophyllide a <=> NADPH + 131-oxo-magnesium-protoporphyrin IX 13-monomethyl ester in the intracellular. MNXR37828_i (EC 1.14.13.-), no gene assigned.
- 3 H(+) + NADP(+) + 131-oxo-magnesium-protoporphyrin IX 13-monomethyl ester <=> NADPH + 131-hydroxy-magnesium-protoporphyrin IX 13-monomethyl ester in the intracellular. MNXR37827_i (EC 1.14.13.-), no gene assigned.
- H2O + NADPH + magnesium-protoporphyrin IX 13-monomethyl ester <=> 3 H(+) + NADP(+) + 131-hydroxy-magnesium-protoporphyrin IX 13-monomethyl ester in the intracellular. MNXR52397_i (EC 1.14.13.-), no gene assigned.
- H(+) + NADPH + precorrin-6A <=> NADP(+) + precorrin-6B in the intracellular. MNXR32099_i (EC 1.3.1.54), encoded by MetaCyc_GHT2_2168_MONOMER.
- 1-pyrroline-3-hydroxy-5-carboxylate + NADP(+) + 2 H2O <=> NADPH + H(+) + 4-hydroxy-L-glutamate: C5H8NO5 in the intracellular. RXN-14050, encoded by MetaCyc_GHT2_3621_MONOMER.
- H(+) + (S)-2-hydroxy-2-ethyl-3-oxobutanoate + NADPH <=> (2R,3R)-2,3-dihydroxy-3-methylpentanoate + NADP(+) in the intracellular. MNXR3146_i (EC 1.1.1.86), encoded by MetaCyc_GHT2_972_MONOMER.
- a (1'-hydroxy-3',5'-dioxo-2'-(3''-oxobutanoyl)cyclohexyl)-3,5-dioxohexanethioate-[PKS-acp] + NADPH <=> a (1',5'-dihydroxy-3'-oxo-2'-(3''-oxobutanoyl)cyclohexyl)-3,5-dioxohexanethioate-[PKS-acp] + NADP(+) in the intracellular. MNXR24381_i (EC 1.3.1.-), encoded by MetaCyc_GHT2_1298_MONOMER or MetaCyc_GHT2_2180_MONOMER or MetaCyc_GHT2_2321_MONOMER or MetaCyc_GHT2_3544_MONOMER.
- a quinone + NADPH <=> NADP(+) + semiquinone in the intracellular. NADPH2:quinone oxidoreductase (EC 1.6.5.5), encoded by MetaCyc_GHT2_2535_MONOMER or MetaCyc_GHT2_3518_MONOMER.
- H(+) + a quinone + NADPH <=> a quinol + NADP(+) in the intracellular. NADPH:quinone oxidoreductase (EC 1.6.5.10, 1.6.5.2), encoded by MetaCyc_GHT2_1822_MONOMER or MetaCyc_GHT2_1882_MONOMER or MetaCyc_GHT2_2535_MONOMER or MetaCyc_GHT2_3518_MONOMER.
- a quinone + (S)-malate <=> a quinol + oxaloacetate in the intracellular. MNXR37177_i (EC 1.1.5.4), encoded by MetaCyc_GHT2_3518_MONOMER.
- citrate <=> acetate + oxaloacetate in the intracellular. citrate oxaloacetate-lyase (forming acetate from the pro-S carboxymethyl group of citrate) (EC 4.1.3.6), encoded by GY4MC1_0833.
- H(+) + thioredoxin + trioxidosulfanidosulfate(1-) + O-acetyl-L-serine zwitterion <=> thioredoxin disulfide + acetate + L-cysteine zwitterion + HSO(3)(-) in the intracellular. O3-acetyl-L-serine:thiosulfate 2-amino-2-carboxyethyltransferase (reducing, L-cysteine-forming) (EC 2.5.1.47, 2.5.1.49, 4.2.99.8), encoded by GY4MC1_0069 or GY4MC1_1026 or GY4MC1_1621 or GY4MC1_3484.
- H(+) + S-adenosyl-L-homocysteine + acetate + precorrin-6A <=> precorrin-5(8-) + S-adenosyl-L-methionine + H2O in the intracellular. MNXR32316_i (EC 2.1.1.152), encoded by MetaCyc_GHT2_2164_MONOMER.
- S-adenosyl-L-homocysteine + a protein c-terminal s-farnesyl-l-cysteine methyl ester <=> S-adenosyl-L-methionine + a protein c-terminal S-farnesyl-L-cysteine in the intracellular. MNXR19339_i (EC 2.1.1.100), encoded by MetaCyc_GHT2_1719_MONOMER.
- H(+) + DNA-6-Methyl-Amino-Purines + S-adenosyl-L-homocysteine <=> DNA-Adenines + S-adenosyl-L-methionine in the intracellular. R02961 (EC 2.1.1.72), encoded by MetaCyc_GHT2_2024_MONOMER.
- S-adenosyl-L-homocysteine + a methylated methyl acceptor <=> S-adenosyl-L-methionine + a demethylated methyl acceptor in the intracellular. MNXR49698_i (EC 2.1.1.-), no gene assigned.
- S-adenosyl-L-homocysteine + N7-methylguanine46 in tRNA <=> guanine46 in tRNA + S-adenosyl-L-methionine in the intracellular. MNXR24845_i (EC 2.1.1.33), encoded by MetaCyc_GHT2_829_MONOMER.
- S-adenosyl-L-methionine + a reduced flavodoxin + a [formate C acetyltransferase]-glycine <=> a [formate C acetyltransferase]-glycin -2-yl radical + a flavodoxin semiquinone + 5'-deoxyadenosine + L-methionine zwitterion in the intracellular. MNXR49917_i (EC 1.97.1.4), encoded by MetaCyc_GHT2_3910_MONOMER.
- H(+) + biotin + 2 5'-deoxyadenosine + 2 L-methionine zwitterion + an unsulfurated sulfur acceptor <=> dethiobiotin(1-) + 2 S-adenosyl-L-methionine + S-sulfanyl-[acceptor] in the intracellular. MNXR49040_i (EC 2.8.1.6), encoded by MetaCyc_GHT2_1737_MONOMER.
- an L-cysteine desulfurase + S-sulfanyl-[acceptor] <=> an [L-cysteine desulfurase]-S-sulfanyl-L-cysteine + a sulfur acceptor in the intracellular. MNXR49618_i, encoded by MetaCyc_GHT2_855_MONOMER or MetaCyc_GHT2_1029_MONOMER or MetaCyc_GHT2_1065_MONOMER.
- a carboxy-adenylated small subunit of molybdopterin synthase + an [L-cysteine desulfurase]-S-sulfanyl-L-cysteine <=> a thiocarboxylated small subunit of molybdopterin synthase + AMP + an L-cysteine desulfurase in the intracellular. MNXR22178_i (EC 2.8.1.11), no gene assigned.
- 2 a small subunit of molybdopterin synthase + molybdopterin(3-) <=> 2 a thiocarboxylated small subunit of molybdopterin synthase + precursor Z + H2O in the intracellular. MNXR63500_i (EC 2.8.1.12), encoded by MetaCyc_GHT2_3137_MONOMER.
- diphosphate(3-) + precursor Z <=> GTP in the intracellular. MNXR9544_i (EC 4.1.99.18), encoded by MetaCyc_GHT2_3141_MONOMER.
- L-cysteine zwitterion + an L-cysteine desulfurase <=> L-alanine zwitterion + an [L-cysteine desulfurase]-S-sulfanyl-L-cysteine in the intracellular. MNXR24160_i (EC 2.8.1.7), encoded by MetaCyc_GHT2_550_MONOMER or MetaCyc_GHT2_855_MONOMER or MetaCyc_GHT2_1029_MONOMER or MetaCyc_GHT2_1065_MONOMER.
- AMP + an L-cysteine desulfurase + a thiocarboxy-adenylated-[ThiS-Protein] <=> an [L-cysteine desulfurase]-S-sulfanyl-L-cysteine + a carboxy-adenylated-[ThiS sulfur-carrier protein] in the intracellular. MNXR22265_i, no gene assigned.
- diphosphate(3-) + a carboxy-adenylated-[ThiS sulfur-carrier protein] <=> a ThiS sulfur-carrier protein + ATP in the intracellular. MNXR24017_i (EC 2.7.7.73), no gene assigned.
- 2-iminoacetate + 1-deoxy-D-xylulose 5-phosphate(2-) + a thiocarboxy-adenylated-[ThiS-Protein] <=> a ThiS sulfur-carrier protein + 2 H2O + (R,Z)- 2-(2-carboxy-4-methylthiazol-5(2H)-ylidene)ethyl phosphate in the intracellular. MNXR24802_i (EC 2.8.1.10), no gene assigned.
- 2 H(+) + 2-Methyl-4-amino-5-hydroxymethylpyrimidine diphosphate + (R,Z)- 2-(2-carboxy-4-methylthiazol-5(2H)-ylidene)ethyl phosphate <=> diphosphate(3-) + CO(2) + thiamine(1+) monophosphate(2-) in the intracellular. MNXR62641_i (EC 2.5.1.3), encoded by MetaCyc_GHT2_1678_MONOMER or MetaCyc_GHT2_3262_MONOMER.
- glycine + a [glycine-cleavage complex H protein] N6-lipoyl-L-lysine <=> a [glycine-cleavage complex H protein] N6-aminomethyldihydrolipoyl-L-lysine + CO(2) in the intracellular. MNXR20389_i (EC 1.4.4.2), encoded by MetaCyc_GHT2_1203_MONOMER.
- a [glycine-cleavage complex H protein] N6-aminomethyldihydrolipoyl-L-lysine + (6S)-5,6,7,8-tetrahydrofolate <=> a [glycine-cleavage complex H protein] N6-dihydrolipoyl-L-lysine + NH4(+) + (6R)-5,10-methylenetetrahydrofolate in the intracellular. MNXR20390_i (EC 2.1.2.10), encoded by MetaCyc_GHT2_1202_MONOMER.
- H(+) + NADH(2-) + a [glycine-cleavage complex H protein] N6-lipoyl-L-lysine <=> a [glycine-cleavage complex H protein] N6-dihydrolipoyl-L-lysine + NAD(+) in the intracellular. MNXR23378_i (EC 1.8.1.4), encoded by MetaCyc_GHT2_1260_MONOMER or MetaCyc_GHT2_1577_MONOMER or MetaCyc_GHT2_2915_MONOMER.
- H(+) + NADH(2-) + 3-oxo-fatty acyl-CoA(4-) <=> a (3S)-3-hydroxyacyl-CoA + NAD(+) in the intracellular. MNXR61444_i (EC 1.1.1.211, 1.1.1.35), encoded by MetaCyc_GHT2_536_MONOMER or MetaCyc_GHT2_1563_MONOMER or MetaCyc_GHT2_2337_MONOMER or MetaCyc_GHT2_2631_MONOMER or MetaCyc_GHT2_3856_MONOMER.
- H2O + a trans-2-enoyl-CoA <=> a (3S)-3-hydroxyacyl-CoA in the intracellular. MNXR20333_i (EC 4.2.1.17, 4.2.1.74), encoded by MetaCyc_GHT2_939_MONOMER or MetaCyc_GHT2_1560_MONOMER or MetaCyc_GHT2_1561_MONOMER or MetaCyc_GHT2_1565_MONOMER or MetaCyc_GHT2_1775_MONOMER or MetaCyc_GHT2_2279_MONOMER or MetaCyc_GHT2_2340_MONOMER or MetaCyc_GHT2_2497_MONOMER or MetaCyc_GHT2_2867_MONOMER.
- a (3R)-3-hydroxyacyl-CoA <=> a (3S)-3-hydroxyacyl-CoA in the intracellular. MNXR20609_i (EC 5.1.2.3), encoded by MetaCyc_GHT2_3856_MONOMER.
- H(+) + NADH(2-) + FMNH2 + dioxygen <=> 5,6-dimethylbenzimidazole + D-erythrose 4-phosphate(2-) + unknown + NAD(+) in the intracellular. MNXR23444_i (EC 1.14.99.40), no gene assigned.
- H(+) + NADH(2-) + L-glutamine residue <=> an ubiquinol + NAD(+) in the intracellular. MNXR63912_i (EC 1.6.5.3, 1.6.5.9), encoded by MetaCyc_GHT2_3804_MONOMER or MetaCyc_GHT2_3810_MONOMER.
- 5 H(+) + NADH(2-) + L-glutamine residue <=> 4 H(+) + an ubiquinol + NAD(+) in the intracellular. MNXR62045_i (EC 1.6.5.3), encoded by MetaCyc_GHT2_1888_MONOMER or MetaCyc_GHT2_1893_MONOMER or MetaCyc_GHT2_2175_MONOMER or MetaCyc_GHT2_3800_MONOMER or MetaCyc_GHT2_3801_MONOMER or MetaCyc_GHT2_3802_MONOMER or MetaCyc_GHT2_3803_MONOMER or MetaCyc_GHT2_3804_MONOMER or MetaCyc_GHT2_3808_MONOMER or MetaCyc_GHT2_3810_MONOMER.
- beta-D-glucose + L-glutamine residue <=> an ubiquinol + D-glucono-1,5-lactone in the intracellular. MNXR61961_i (EC 1.1.5.2), encoded by MetaCyc_GHT2_1909_MONOMER.
- L-glutamine residue + sn-glycerol 3-phosphate(2-) <=> an ubiquinol + glycerone phosphate in the intracellular. MNXR63900_i (EC 1.1.5.3), no gene assigned.
- (S)-dihydroorotate + L-glutamine residue <=> an ubiquinol + orotate in the intracellular. MNXR63948_i (EC 1.3.5.2, 1.3.99.11), encoded by MetaCyc_GHT2_2826_MONOMER.
- 5 H(+) + 2 H2O + 2 L-glutamine residue <=> 5 H(+) + 2 an ubiquinol + dioxygen in the intracellular. MNXR62587_i (EC 1.10.3.10, 1.10.3.11), encoded by MetaCyc_GHT2_3303_MONOMER or MetaCyc_GHT2_3304_MONOMER.
- 4 H(+) + 2 H2O + 2 L-glutamine residue <=> 4 H(+) + 2 an ubiquinol + dioxygen in the intracellular. MNXR63906_i (EC 1.10.3.-), encoded by MetaCyc_GHT2_3303_MONOMER or MetaCyc_GHT2_3304_MONOMER.